Organism: Aeromonas diversa CDC 2478-85. Proteins placed by automatic annotation (unreviewed entries).

Sub-pathway: glycine from L-serine
Step 1 of 1: glycine hydroxymethyltransferase (EC 2.1.2.1). Genes: glyA (G114_04646, N9VCR1)
  (6R)-5,10-methylene-5,6,7,8-tetrahydrofolate + glycine + H2O = (6S)-5,6,7,8-tetrahydrofolate + L-serine [RHEA:15481]

Pathway: glycine biosynthesis (amino-acid biosynthesis) in Aeromonas diversa CDC 2478-85.
